Asparagine degradation I

Organism: Capsella rubella
Source: Plant Reactome R-CRU-1119393; GO: obsolete L-asparagine catabolic process via L-aspartate (GO:0033345)

Inferred computationally, by protein orthology, from the curated rice pathway; names of forms and residue numbers follow that pathway's proteins.

Part of: Amino acid catabolism

Steps in order:

(1) Asparaginase
Reaction: H2O + L-Asn -> L-Asp + NH3
Compartment: cytosol
Catalysed by: asparaginase, asparaginase activity (EC 3.5.1.1)
Where:
  L-Asn = L-asparagine zwitterion
  L-Asp = L-aspartate(1-)
  asparaginase = any of Carubv10027724m, Carubv10003195m
Followed by: step 2
Leads on, in another pathway, to: Aspartate aminotransferase (in Aspartate biosynthesis I); Conversion of L-Glu to L-Asp (in Asparagine biosynthesis)

(2) Aspartate aminotransferase
Reaction: L-Asp + 2OG -> L-Glu + OA
Compartment: cytosol
Where:
  2OG = 2-oxoglutarate(2-)
  L-Glu = L-glutamate(1-)
  OA = oxaloacetate(2-)

Participating genes (2): Carubv10003195m, Carubv10027724m